Organism: Eubacterium oxidoreducens. Proteins placed by automatic annotation (unreviewed entries).

Sub-pathway: alpha-ribazole from 5,6-dimethylbenzimidazole
Step 1 of 2: nicotinate-nucleotide--dimethylbenzimidazole phosphoribosyltransferase (EC 2.4.2.21). Genes: SAMN02910417_01544 (A0A1G6BI48)
  5,6-dimethylbenzimidazole + nicotinate beta-D-ribonucleotide = alpha-ribazole 5'-phosphate + nicotinate + H(+) [RHEA:11196]

Pathway: alpha-ribazole biosynthesis (nucleoside biosynthesis) in Eubacterium oxidoreducens.
